Organism: Streptomyces hainanensis. Proteins placed by automatic annotation (unreviewed entries).

Other members. Genes: E1283_17815 (A0A4R4TFY2)

Pathway: xylan degradation (glycan degradation) in Streptomyces hainanensis.
